Glycosylation and related congenital defects
Canis familiaris pathway, WikiPathways WP4521
This pathway was inferred from Homo sapiens pathway WP4521.gpml (WP4521_r136640) with a 96.0% conversion rate.
Classified as: disease pathway; N-acetylglucosamine, N-acetylmannosamine and N-acetylneuraminic acid dissimilation pathway; autosomal recessive disease; congenital disorder of glycosylation; inherited metabolic disorder; altered carbohydrate metabolic pathway

Glycosylation is the most common postranslational modification. Defects in this pathway lead to autosomal recessive disorders, called congenital disorders of glycosylation (CDG). Up to date about 50 CDGs have been identified and more are expected to be discovered. This category of metabolic disorders can be divided into four basic groups depending on where the glycosylation process occurs on the molecule. The depicts pathway depicts the group of N-glycosylation. Generally, N-glycosylation processes spread over three cellular compartments - cytosol, endoplasmic reticulum and Golgi apparatus. The associated mortality rate  in combination with the limited treatment options for CDG, points out the relevance for further investigations of this pathway. Disorders resulting from an enzyme defect are highlighted in pink. This pathway was inspired by Chapter 30 of the book of Blau (ISBN 3642403360 (978-3642403361)).

Interactions (the order is not curated; it follows the arrows of the diagram):
1. Mevalonate => Polyprenol (Rhea 54384)
2. Polyprenol => Dolichol (catalysed by SRD5A3; linked disease: Steroid 5 alpha-reductase 2 deficiency; Rhea 34281)
3. Dolichol => Dolichol phosphate (catalysed by DOLK; linked disease: Dolichol kinase deficiency - CDG - Im; Rhea 13134)
4. Dolichol phosphate => Dolichol-PP
5. Dolichol-PP => GlcNAc-PP-Dol (catalysed by DPAGT1; linked disease: UDP-GlcNac:Dol-P-GlcNac- P-transferase deficiency - Ij; Rhea 13290; PMID 29459785)
6. GlcNAc-PP-Dol => GlcNAc2-PP-Dol (catalysed by DPAGT1; linked disease: UDP-GlcNac:Dol-P-GlcNac- P-transferase deficiency - Ij; Rhea 23381; Added same Rhea ID as for reaction catalyzed through ALG13, however, DPAGT1 is not linked to this interaction in Rhea or UniProt.)
7. GlcNAc-PP-Dol => GlcNAc2-PP-Dol (catalysed by ALG13; Rhea 23381)
8. GlcNAc2-PP-Dol => ManGlcNAc2-PP-Dol (catalysed by ALG1; linked disease: Mannosyltransferase- 1-deficiency-CDG-Ik; Rhea 13866)
9. ManGlcNAc2-PP-Dol => Man2GIcNAc2PP-Dol (catalysed by ALG2; linked disease: Mannosyltransferase- 2-deficiency-CDG-Ii; Rhea 29516)
10. Man2GIcNAc2PP-Dol => Man3GIcNAc2-PP-Dol
11. Man3GIcNAc2-PP-Dol => Man4GIcNAc2-PP-Dol (catalysed by ALG11; linked disease: Mannosyltransferase4- 5-deficiency (ALG11-CDG-Ip); Rhea 29524)
12. Man4GIcNAc2-PP-Dol => Man5GIcNAc2-PP-Dol (catalysed by ALG11; linked disease: Mannosyltransferase4- 5-deficiency (ALG11-CDG-Ip); Rhea 29524)
13. Man5GIcNAc2-PP-Dol + dolichyl beta-D-mannosyl phosphate => Man5-GlcNac2-PP-Dol + dolichyl phosphate (catalysed by ALG3; linked disease: Mannosyltransferase6 deficiency (CDG-Ic); Rhea 29528)
14. Man5-GlcNac2-PP-Dol + Dol-P-Man -> Man6-GlcNac2-PP-Dol (catalysed by MPDU1; linked disease: Dol-P-Man utilization 1 deficiency (CDG-1f); dashed line)
15. Man6-GlcNac2-PP-Dol => Man7-GlcNac2-PP-Dol (catalysed by ALG9; linked disease: Mannosyltransferase 7-9 deficiency (CDG-II); PMID 15987956)
16. Man7-GlcNac2-PP-Dol => Man8-GlcNac2-PP-Dol (catalysed by ALG12; linked disease: Mannosyltransferase-8- deficiency-CDG-Ig (CDG-1g); Rhea 29536)
17. Man8-GlcNac2-PP-Dol + dolichyl beta-D-mannosyl phosphate => Man9-GlcNac2-PP-Dol + dolichyl phosphate (catalysed by ALG9; linked disease: Mannosyltransferase 7-9 deficiency (CDG-II); Rhea 29540; PMID 15987956)
18. Man9-GlcNac2-PP-Dol => GlcMan9-GlcNac2-PP-Dol (catalysed by ALG6; linked disease: Glucosyltransferase-1- deficiency-CDG-Ic (CDG1c); Rhea 30636)
19. GlcMan9-GlcNac2-PP-Dol => Glc2Man9-GlcNac2-PP-Dol (catalysed by ALG8; linked disease: Glucosyltransferase 2 deficiency (CDG-Ih); Rhea 31308)
20. Glc2Man9-GlcNac2-PP-Dol => Glc3Man9-GlcNac2-PP-Dol (catalysed by ALG8; linked disease: Glucosyltransferase 2 deficiency (CDG-Ih))
21. Glc3Man9-GlcNac2-PP-Dol -> Glc3Man9-GlcNac2-Prot (catalysed by TUSC3, MAGT1; linked disease: Oligosaccharyl-transferase -subunit-tusc-3-deficiency, Magnesium transporter 1 deficiency (MAGT1-CDG); dashed line; PMID 24685145, 12887896)
22. Glc3Man9-GlcNac2-Prot => Glc2Man9-GlcNac2-Prot + beta-D-glucose (catalysed by MOGS; linked disease: Glucosidase-1- deficiency- CDG-IIb (CDG-2b); Rhea 55989; PMID 10788335)
23. Glc2Man9-GlcNac2-Prot -> Man3-GlcNac3-Prot (dashed line)
24. Man3-GlcNac3-Prot + UDP-N-acetyl alpha-D-glucosamine => Man3-GlcNac4-Prot + UDP (catalysed by MGAT2; linked disease: N-acetylglucosaminyltransferase 2 deficiency (CDG-IIa); Rhea 12942; PMID 6366476, 7635144, 29666272)
25. Man3-GlcNac3-Prot -> SiaGalMan3-GlcNac3-Prot (dashed line)
26. Man3-GlcNac4-Prot => Gal2Man3-GlcNac4-Prot (catalysed by B4GALT1; linked disease: Beta-1,4-galactosyltransferase- 1-deficiency-CDG-IId (CDG-2d); PMID 11901181)
27. Gal2Man3-GlcNac4-Prot => Sia2Gal2Man3-GlcNac4-Prot
28. ALG14 modifies ALG13 (ALG14 may anchor ALG13 to the ER; PMID 16100110)
29. MAGT1 -> Magnesium transporter 1 deficiency (MAGT1-CDG) (dashed line; PMID 23871722)
30. Fructose 6-phosphate => Mannose 6-phosphate (catalysed by MPI; linked disease: Phosphomannose-isomerase- deficiency- CDG-Ib (CDG-1b); Rhea 12358)
31. Mannose 6-phosphate => Mannose 1-phosphate (catalysed by PMM2; linked disease: Phosphomannomutase-2- deficiency- CDG-Ia (CDG-1a); Rhea 11142; PMID 11058895, 10527672, 17166182)
32. Mannose 1-phosphate => GDP-mannose (catalysed by GMPPB; Rhea 15230)
33. GDP-mannose + Dolichyl phosphate => Dol-P-Man + GDP (catalysed by DPM1; linked disease: GDP-Man:Dol-P mannosyltransferase subunit 1 deficiency-CDG Ie (CDG-1e); dashed line; Rhea 21185)
34. DPM2 stimulates DPM1 (PMID 10835346)
35. DPM2 binds DPM3 (PMID 10835346)

Genes and proteins (25): DOLK, ALG13, DPAGT1, GMPPB, B4GALT1, DPM2, MGAT2, MOGS, TUSC3, MAGT1, ALG8, ALG6, ALG9, ALG12, MPDU1, ALG3, MPI, PMM2, DPM1, DPM3, SRD5A3, ALG1, ALG11, ALG2, ALG14

Metabolites: dolichyl phosphate, UDP, beta-D-glucose, UDP-N-acetyl alpha-D-glucosamine, GlcNAc-PP-Dol, dolichyl beta-D-mannosyl phosphate, Dolichyl phosphate, GDP, Man5-GlcNac2-PP-Dol, Man8-GlcNac2-PP-Dol, Man7-GlcNac2-PP-Dol, Man6-GlcNac2-PP-Dol, Man9-GlcNac2-PP-Dol, Glc3Man9-GlcNac2-PP-Dol, Glc2Man9-GlcNac2-PP-Dol, GlcMan9-GlcNac2-PP-Dol, Glc2Man9-GlcNac2-Prot, Glc3Man9-GlcNac2-Prot, Man3-GlcNac4-Prot, Man3-GlcNac3-Prot, Sia2Gal2Man3-GlcNac4-Prot, Gal2Man3-GlcNac4-Prot, SiaGalMan3-GlcNac3-Prot, GDP-mannose, Dol-P-Man, Mannose 6-phosphate, Mannose 1-phosphate, Fructose 6-phosphate, Man5GIcNAc2-PP-Dol, Dolichol phosphate, Dolichol-PP, Man3GIcNAc2-PP-Dol, Man4GIcNAc2-PP-Dol, Dolichol, Polyprenol, Man2GIcNAc2PP-Dol, Mevalonate, ManGlcNAc2-PP-Dol, GlcNAc2-PP-Dol

Diagram labels: Golgi apparatus; Endoplasmic reticulum; Pathological role of MAGT1 related to mental retardation is questionable.
Notes on components:
- DOLK: Dolichol kinase, Book label: 30.38
- ALG13: Labelled in UniProt as Putative bifunctional UDP-N-acetylglucosamine transferase and deubiquitinase ALG13.
- ALG13: Found manually through RHEA identifier. This enzyme was not indicated in the Blau Book, but it catalyzes this exact reaction.
- DPAGT1: In UniProt described as UDP-N-acetylglucosamine--dolichyl-phosphate N-acetylglucosaminephosphotransferase.
- DPAGT1: Found manually through RHEA identifier reaction. Not indicated in the Blau Book Chapter 30.
- GlcNAc-PP-Dol: In RHEA: N-acetyl-α-D-glucosaminyl-diphosphodolichol
- GMPPB: AKA mannose-1-phosphate guanylyltransferase [https://en.wikipedia.org/wiki/Mannose-1-phosphate_guanylyltransferase]
- B4GALT1: AKA B4GALT1; beta-1,4-galactosyltransferase 1; book label: 30.34
- MGAT2: AKA MGAT2; N-acetylglucosaminyltransferase 2; book label: 30.13
- MGAT2: Function"Plays an essential role in protein N-glycosylation. Catalyzes the transfer of N-acetylglucosamine (GlcNAc) onto the free terminal mannose moiety in the core structure of the nascent N-linked glycan chain, giving rise to the second branch in complex glycans." [https://www.uniprot.org/uniprot/Q10469]
- MOGS: AKA GCS1; Glucosidase 1; book label: 30.14
- MOGS: Function:"Cleaves the distal alpha 1,2-linked glucose residue from the Glc3Man9GlcNAc2 oligosaccharide precursor in a highly specific manner." [https://www.uniprot.org/uniprot/Q13724]
- TUSC3: AKA TUSC3; oligosaccharyltransferase subunit tusc 3; book label: 30.15
- MAGT1: Aka MAGT1; magnesium transporter 1
- ALG8: AKA ALG8; Glucosyltransferase 2; book label: 30.6
- ALG6: Aka ALG6; glucosyltransferase 1; book label: 30.3
- ALG9: book label: 30.10
- ALG12: AKA ALG12, Mannosyltransferase 8; book label: 30.5
- ALG9: Aka ;mannosyltransferase 7-9; Book label: 30.10
- MPDU1: AKA MPDU1; Dol-P-Man utilization 1; Book label: 30.33
- ALG3: AKA ALG3, mannosyltransferase 6; Book label: 30.4
- ALG3: Function:"Adds the first Dol-P-Man derived mannose in an alpha-1,3 linkage to Man5GlcNAc2-PP-Dol" [https://www.uniprot.org/uniprot/Q92685]
- MPI: AKA MPI, phosphomannose isomerase; Book label: 30.2
- PMM2: AKA PMM, phosphomannomutase 2; book label: 30.1
- DPM1: AKA DPM1, GDP-Man:Dol-P mannosyltransferase subunit 1; book label: 30.31
- DPM3: AKA DPM3, GDP-Man:Dol-P mannosyltransferase 3; book label: 30.32
- DPM3: "Stabilizer subunit of the dolichol-phosphate mannose (DPM) synthase complex; tethers catalytic subunit DPM1 to the ER" [https://www.uniprot.org/uniprot/Q9P2X0]
- Dolichol phosphate: In RHEA stated as dolichyl phosphate, and in this reaction it results in a -2 charge.
- Dolichol-PP: In CheBi known as Dolichol diphosphate
- SRD5A3: Known as polyprenol reductase, which catalyzes reduction of the alpha-isoprene subunit of polyprenol. But also known to have steroid dehydrogenase activity. Book label:30.39
- ALG1: Chitobiosyldiphosphodolichol beta-mannosyltransferase mediates the hexosyl group transfer.
- ALG1: In Blau Book known as Mannosyltransferase 1, label: 30.9
- DPAGT1: Also known as UDP-N-acetylglucosamine-dolichyl-phosphate N-acetylglucosaminephosphotransferase, which transfers the hexosyl group. Book label: 30.8
- ALG11: GDP-Man:Man(3)GlcNAc(2)-PP- Dol alpha-1,2-mannosyltransferase; Book label: 30.11
- Dolichol: Full name in RHEA: di-trans,poly-cis-dolichol
- Polyprenol: In RHEA and UniProt known as di-trans,cis-polyprenol.
- ALG2: Alpha-1,3/1,6- mannosyltransferase ALG2; Book label: 30.7
- GlcNAc2-PP-Dol: Aka N-acetylglucosamine
Literature for components:
- DPM2: PMID 10944123, 10835346
- TUSC3: PMID 18452889
- MPI: PMID 10980531
- DPM3: PMID 10835346
- SRD5A3: PMID 20637498, 17986282, 10898110
- ALG11: PMID 20080937, 16878994
- Dolichol: PMID 15741281, 25270028
- Polyprenol: PMID 29297247
- Mevalonate: PMID 5288798
- ALG2: PMID 12684507
- ALG14: PMID 29874875
References:
- Kranz C et al. (2007) A defect in dolichol phosphate biosynthesis causes a new inherited disorder with death in early infancy. Am J Hum Genet. PMID 17273964
- Hansske B et al. (2002) Deficiency of UDP-galactose:N-acetylglucosamine beta-1,4-galactosyltransferase I causes the congenital disorder of glycosylation type IId. J Clin Invest. PMID 11901181
- Wu X et al. (2003) Deficiency of UDP-GlcNAc:Dolichol Phosphate N-Acetylglucosamine-1 Phosphate Transferase (DPAGT1) causes a novel congenital disorder of Glycosylation Type Ij. Hum Mutat. PMID 12872255
- Chantret I et al. (2003) A deficiency in dolichyl-P-glucose:Glc1Man9GlcNAc2-PP-dolichyl alpha3-glucosyltransferase defines a new subtype of congenital disorders of glycosylation. J Biol Chem. PMID 12480927
- Kranz C et al. (2001) A mutation in the human MPDU1 gene causes congenital disorder of glycosylation type If (CDG-If). J Clin Invest. PMID 11733556
- Kranz C et al. . PMID 14973782
- Thiel C et al. . PMID 12684507
- Tan J et al. (1995) The human UDP-N-acetylglucosamine: alpha-6-D-mannoside-beta-1,2- N-acetylglucosaminyltransferase II gene (MGAT2). Cloning of genomic DNA, localization to chromosome 14q21, expression in insect cells and purification of the recombinant protein. Eur J Biochem. PMID 7635144
- Würde AE et al. (2012) Congenital disorder of glycosylation type Ij (CDG-Ij, DPAGT1-CDG): extending the clinical and molecular spectrum of a rare disease. Mol Genet Metab. PMID 22304930
- Niehues R et al. (1998) Carbohydrate-deficient glycoprotein syndrome type Ib. Phosphomannose isomerase deficiency and mannose therapy. J Clin Invest. PMID 9525984
- Garshasbi M et al. (2008) A defect in the TUSC3 gene is associated with autosomal recessive mental retardation. Am J Hum Genet. PMID 18452889
- Grubenmann CE et al. (2002) ALG12 mannosyltransferase defect in congenital disorder of glycosylation type lg. Hum Mol Genet. PMID 12217961
- Gao XD et al. (2005) Alg14 recruits Alg13 to the cytoplasmic face of the endoplasmic reticulum to form a novel bipartite UDP-N-acetylglucosamine transferase required for the second step of N-linked glycosylation. J Biol Chem. PMID 16100110
- Watanabe R et al. (2000) Initial enzyme for glycosylphosphatidylinositol biosynthesis requires PIG-P and is regulated by DPM2. EMBO J. PMID 10944123
- Rush ET et al. (2017) Dolichol kinase deficiency (DOLK-CDG): Two new cases and expansion of phenotype. Am J Med Genet A. PMID 28816422
- Frank CG et al. (2005) ALG9 mannosyltransferase is involved in two different steps of lipid-linked oligosaccharide biosynthesis. Glycobiology. PMID 15987956
- Sagami H et al. (2018) The history and recent advances in research of polyprenol and its derivatives. Biosci Biotechnol Biochem. PMID 29297247
- Uemura M et al. (2008) Novel 5 alpha-steroid reductase (SRD5A3, type-3) is overexpressed in hormone-refractory prostate cancer. Cancer Sci. PMID 17986282
- Mohorko E et al. (2014) Structural basis of substrate specificity of human oligosaccharyl transferase subunit N33/Tusc3 and its role in regulating protein N-glycosylation. Structure. PMID 24685145
- Blau et al. (2014) Physician's Guide to the Diagnosis, Treatment, and Follow-Up of inherited Metabolic Diseases ISBN 978-3-642400337-8. ISBN 9783642403361
- Quelhas D et al. (2007) Congenital disorder of glycosylation type Ia: searching for the origin of common mutations in PMM2. Ann Hum Genet. PMID 17166182
- Kelleher DJ et al. (2003) Oligosaccharyltransferase isoforms that contain different catalytic STT3 subunits have distinct enzymatic properties. Mol Cell. PMID 12887896
- Cormier-Daire V et al. (2000) Congenital disorders of glycosylation IIa cause growth retardation, mental retardation, and facialdysmorphism. J Med Genet. PMID 11228641
- Schwarz M et al. (2004) Deficiency of GDP-Man:GlcNAc2-PP-dolichol mannosyltransferase causes congenital disorder of glycosylation type Ik. Am J Hum Genet. PMID 14973778
- Kadirvelraj R et al. (2018) HumanN-acetylglucosaminyltransferase II substrate recognition uses a modular architecture that includes a convergent exosite. Proc Natl Acad Sci U S A. PMID 29666272
- Buczkowska A et al. (2015) Genetic defects in dolichol metabolism. J Inherit Metab Dis. PMID 25270028
- O'Reilly MK et al. (2006) In vitro evidence for the dual function of Alg2 and Alg11: essential mannosyltransferases in N-linked glycoprotein biosynthesis. Biochemistry. PMID 16878994
- Stagljar I et al. (1994) New phenotype of mutations deficient in glucosylation of the lipid-linked oligosaccharide: cloning of the ALG8 locus. Proc Natl Acad Sci U S A. PMID 8016100
- Weinstein M et al. (2005) CDG-IL: an infant with a novel mutation in the ALG9 gene and additional phenotypic features. Am J Med Genet A. PMID 15945070
- Rind N et al. (2010) A severe human metabolic disease caused by deficiency of the endoplasmatic mannosyltransferase hALG11 leads to congenital disorder of glycosylation-Ip. Hum Mol Genet. PMID 20080937
- Körner C et al. (1999) Carbohydrate deficient glycoprotein syndrome type IV: deficiency of dolichyl-P-Man:Man(5)GlcNAc(2)-PP-dolichyl mannosyltransferase. EMBO J. PMID 10581255
- Parentini I et al. (2005) Accumulation of dolichol in older tissues satisfies the proposed criteria to be qualified a biomarker of aging. J Gerontol A Biol Sci Med Sci. PMID 15741281
- Piton A et al. (2013) XLID-causing mutations and associated genes challenged in light of data from large-scale human exome sequencing. Am J Hum Genet. PMID 23871722
- Yoo J et al. (2018) GlcNAc-1-P-transferase-tunicamycin complex structure reveals basis for inhibition of N-glycosylation. Nat Struct Mol Biol. PMID 29459785
- Molinari F et al. (2008) Oligosaccharyltransferase-subunit mutations in nonsyndromic mental retardation. Am J Hum Genet. PMID 18455129
- Schollen E et al. (2000) Genomic organization of the human phosphomannose isomerase (MPI) gene and mutation analysis in patients with congenital disorders of glycosylation type Ib (CDG-Ib). Hum Mutat. PMID 10980531
- Rodríguez Cruz PM et al. (2018) The Neuromuscular Junction and Wide Heterogeneity of Congenital Myasthenic Syndromes. Int J Mol Sci. PMID 29874875
- Makridakis NM et al. (2000) Biochemical and pharmacogenetic dissection of human steroid 5 alpha-reductase type II. Pharmacogenetics. PMID 10898110
- De Praeter CM et al. (2000) A novel disorder caused by defective biosynthesis of N-linked oligosaccharides due to glucosidase I deficiency. Am J Hum Genet. PMID 10788335
- Cantagrel V et al. (2010) SRD5A3 is required for converting polyprenol to dolichol and is mutated in a congenital glycosylation disorder. Cell. PMID 20637498
- Dick HM et al. (1970) Pitfalls in early diagnosis of oral epidermoid carcinoma. J Can Dent Assoc (Tor). PMID 5288798
- Frank CG et al. . PMID 15148656
- Maeda Y et al. . PMID 10835346
- Lefeber DJ et al. (2009) Deficiency of Dol-P-Man synthase subunit DPM3 bridges the congenital disorders of glycosylation with the dystroglycanopathies. Am J Hum Genet. PMID 19576565
- Schachter H et al. (1983) Glycosyltransferases involved in elongation of N-glycosidically linked oligosaccharides of the complex or N-acetyllactosamine type. Methods Enzymol. PMID 6366476
- Miller BS et al. (2011) Pubertal development in ALG6 deficiency (congenital disorder of glycosylation type Ic). Mol Genet Metab. PMID 21334936
- Matthijs G et al. (2000) Mutations in PMM2 that cause congenital disorders of glycosylation, type Ia (CDG-Ia). Hum Mutat. PMID 11058895
- Matthijs G et al. (1999) Phosphomannomutase deficiency: the molecular basis of the classical Jaeken syndrome (CDGS type Ia). Mol Genet Metab. PMID 10527672
- Tan J et al. (1996) Mutations in the MGAT2 gene controlling complex N-glycan synthesis cause carbohydrate-deficient glycoprotein syndrome type II, an autosomal recessive disease with defective brain development. Am J Hum Genet. PMID 8808595